A KEGG organism pathway
Organism: Kangiella aquimarina (Prokaryotes > Bacteria > other Gammaproteobacteria > Kangiella)
Derived from the reference map by orthology, which does not show that the pathway is active here.
Only part of this genome's gene assignments is listed here.

Reaction sequence 1
1) 3-Phospho-D-glycerate <=> 3-Phosphonooxypyruvate. 3-Phospho-D-glycerate + NAD+ <=> 3-Phosphonooxypyruvate + NADH + H+ (R01513, EC 1.1.1.95). Catalysed by D-3-phosphoglycerate dehydrogenase / 2-oxoglutarate reductase: serA (SR900_02555).
2) 3-Phosphonooxypyruvate <=> O-Phospho-L-serine. O-Phospho-L-serine + 2-Oxoglutarate <=> 3-Phosphonooxypyruvate + L-Glutamate (R04173, EC 2.6.1.52). Catalysed by phosphoserine aminotransferase: serC (SR900_10205).
3) O-Phospho-L-serine => L-Serine. O-Phospho-L-serine + H2O <=> L-Serine + Orthophosphate (R00582, EC 3.1.3.3). Catalysed by phosphoserine phosphatase: serB (SR900_04825).

Reaction sequence 2
1) Glycine + Lipoylprotein <=> [Protein]-S8-aminomethyldihydrolipoyllysine + CO2 (R03425, EC 1.4.4.2). Catalysed by glycine cleavage system P protein (glycine dehydrogenase): gcvP (SR900_02670).
2) [Protein]-S8-aminomethyldihydrolipoyllysine + Tetrahydrofolate <=> Dihydrolipoylprotein + 5,10-Methylenetetrahydrofolate + Ammonia (R04125, EC 2.1.2.10). Catalysed by glycine cleavage system T protein (aminomethyltransferase): gcvT (SR900_02660).
3) Dihydrolipoylprotein => Lipoylprotein. Dihydrolipoylprotein + NAD+ <=> Lipoylprotein + NADH + H+ (R03815, EC 1.8.1.4). Catalysed by dihydrolipoyl dehydrogenase: lpdA (SR900_11060).
4) From the substrate of step 2: Glycine + Tetrahydrofolate => Ammonia + 5,10-Methylenetetrahydrofolate. Glycine + Tetrahydrofolate + NAD+ <=> 5,10-Methylenetetrahydrofolate + Ammonia + CO2 + NADH + H+ (R01221, EC 1.4.1.27). Catalysed by glycine cleavage system P protein (glycine dehydrogenase): gcvP; dihydrolipoyl dehydrogenase: lpdA; glycine cleavage system T protein (aminomethyltransferase): gcvT; glycine cleavage system H protein: gcvH (SR900_02665).

Reaction sequence 3
1) L-Serine + L-Homocysteine => L-Cystathionine. L-Serine + L-Homocysteine <=> L-Cystathionine + H2O (R01290, EC 4.2.1.22). Catalysed by cystathionine beta-synthase: SR900_05940.
2) L-Cystathionine <=> L-Cysteine. L-Cystathionine + H2O <=> L-Cysteine + Ammonia + 2-Oxobutanoate (R01001, EC 4.4.1.1). Catalysed by cystathionine gamma-lyase: SR900_05950.

Reaction sequence 4 (genes listed for only part of it)
1) L-Aspartate => 4-Phospho-L-aspartate. ATP + L-Aspartate <=> ADP + 4-Phospho-L-aspartate (R00480, EC 2.7.2.4). Catalysed by aspartate kinase: SR900_04185; bifunctional aspartokinase / homoserine dehydrogenase 2: metL (SR900_09505); bifunctional diaminopimelate decarboxylase / aspartate kinase: SR900_05705.
2) 4-Phospho-L-aspartate => L-Aspartate 4-semialdehyde. L-Aspartate 4-semialdehyde + Orthophosphate + NADP+ <=> 4-Phospho-L-aspartate + NADPH + H+ (R02291, EC 1.2.1.11). Catalysed by aspartate-semialdehyde dehydrogenase: SR900_07290.
3) L-Aspartate 4-semialdehyde <=> L-Homoserine. L-Homoserine + NAD+ <=> L-Aspartate 4-semialdehyde + NADH + H+ (R01773, EC 1.1.1.3). Catalysed by bifunctional aspartokinase / homoserine dehydrogenase 2: metL. Alternatively: L-Homoserine + NADP+ <=> L-Aspartate 4-semialdehyde + NADPH + H+ (R01775, EC 1.1.1.3). Catalysed by bifunctional aspartokinase / homoserine dehydrogenase 2: metL.
4) L-Homoserine => O-Phospho-L-homoserine. Reaction R01771.
5) O-Phospho-L-homoserine => L-Threonine. Reaction R01466.

Further reactions
  Glycine <=> L-Serine. 5,10-Methylenetetrahydrofolate + Glycine + H2O <=> Tetrahydrofolate + L-Serine (R00945, EC 2.1.2.1). Catalysed by glycine hydroxymethyltransferase: glyA (SR900_12245).
  L-Serine => Pyruvate. L-Serine <=> Pyruvate + Ammonia (R00220, EC 4.3.1.17). Catalysed by L-serine dehydratase: SR900_06575.
  L-Threonine <=> Glycine. L-Threonine <=> Glycine + Acetaldehyde (R00751, EC 4.1.2.48). Catalysed by threonine aldolase: ltaE (SR900_09005).
  Glycine <=> L-2-Amino-3-oxobutanoic acid. Acetyl-CoA + Glycine <=> CoA + L-2-Amino-3-oxobutanoic acid (R00371, EC 2.3.1.29). Catalysed by glycine C-acetyltransferase: SR900_01415.
  Glycine <=> L-Allothreonine. L-Allothreonine <=> Glycine + Acetaldehyde (R06171, EC 4.1.2.48). Catalysed by threonine aldolase: ltaE.
  L-Allothreonine => L-2-Amino-3-oxobutanoic acid. L-Allothreonine + NADP+ <=> L-2-Amino-3-oxobutanoic acid + NADPH + H+ (R10851, EC 1.1.1.381). Catalysed by 3-hydroxy acid dehydrogenase / malonic semialdehyde reductase: SR900_02865.
  L-Threonine => L-2-Amino-3-oxobutanoic acid. L-Threonine + NAD+ <=> L-2-Amino-3-oxobutanoic acid + NADH + H+ (R01465, EC 1.1.1.103). Catalysed by threonine 3-dehydrogenase: tdh (SR900_01410).
  L-Serine => L-Cysteine. L-Serine + Hydrogen sulfide <=> L-Cysteine + H2O (R00891, EC 4.2.1.22). Catalysed by cystathionine beta-synthase: SR900_05940.
  L-Serine => Phosphatidylserine. CDP-diacylglycerol + L-Serine <=> CMP + Phosphatidylserine (R01800, EC 2.7.8.8). Catalysed by CDP-diacylglycerol---serine O-phosphatidyltransferase: pssA (SR900_09095).
  L-Serine => L-Tryptophan. L-Serine + Indoleglycerol phosphate <=> L-Tryptophan + D-Glyceraldehyde 3-phosphate + H2O (R02722, EC 4.2.1.20). Catalysed by tryptophan synthase alpha chain: trpA (SR900_09655); tryptophan synthase beta chain: trpB (SR900_09660).
  D-Glycerate <=> Hydroxypyruvate. D-Glycerate + NAD+ <=> Hydroxypyruvate + NADH + H+ (R01388, EC 1.1.1.29). Catalysed by glycerate dehydrogenase: SR900_01200.
  2-Phospho-D-glycerate <=> 3-Phospho-D-glycerate (R01518, EC 5.4.2.12). Catalysed by 2,3-bisphosphoglycerate-independent phosphoglycerate mutase: gpmI (SR900_03465).

The pathway described above: Glycine, serine and threonine metabolism - Kangiella aquimarina
KEGG pathway kam00260
Class: Metabolism > Amino acid metabolism

Serine is derived from 3-phospho-D-glycerate, an intermediate of glycolysis, and glycine is derived from serine. Threonine is an essential amino acid, which animals cannot synthesize. In bacteria and plants, threonine is derived from aspartate.

Modules complete in this genome
  Serine biosynthesis, glycerate-3P => serine (M00020)
  Cysteine biosynthesis, homocysteine + serine => cysteine (M00338)
  Glycine cleavage system (M00621)
